Organism: Helianthus annuus
Source: MapMan bin assignment (PLAZA 5.0)

Genes assigned to this bin (4):
HanXRQChr03g0074951, HanXRQChr10g0306801, HanXRQChr12g0374271, HanXRQChr13g0389941

MapMan bin: External stimuli response > salinity > gibberellin-abscisic acid signalling pathways crosstalk > ubiquitin protein ligase (XERICO)
Identifier: 26.6.2.2
Parent bin: External stimuli response > salinity > gibberellin-abscisic acid signalling pathways crosstalk
